RNA processing > RNA modification > thiolation > CTU1-URM1 pathway > adenylyltransferase (CNX5)
Zostera marina, MapMan bin assignment (PLAZA 5.0)

Identifier: 16.5.5.1.3
Parent bin: RNA processing > RNA modification > thiolation > CTU1-URM1 pathway

Genes assigned to this bin (1):
- Zosma03g32950
